Pathway: O-Antigen repeat unit biosynthesis - Allomeiothermus silvanus
KEGG pathway msv00542
Organism: Allomeiothermus silvanus (Prokaryotes > Bacteria > Deinococcota > Allomeiothermus)
Genes are placed on KEGG's reference pathway by orthology. The organism may not use every step.
Class: Metabolism > Glycan biosynthesis and metabolism

O-antigen is a repetitive glycan polymer synthesized as the most variable part in the lipopolysaccharide (LPS) biosynthesis (map00541). Structural diversity of O-antigen repeat units results from genetic diversity as summarized here for completely sequenced Escherichia coli genomes, many of which are for pathogenic strains.

Genes
* Mesil_2516: Glycosyl transferase, family 4, conserved region [K02851; EC 2.7.8.33, 2.7.8.35]
